Organism: Smittium simulii. Proteins placed by automatic annotation (unreviewed entries).

Member: tRNA (guanine(46)-N(7))-methyltransferase (EC 2.1.1.33). Genes: TRM8 (BB561_004833, A0A2T9YE28)
  guanosine(46) in tRNA + S-adenosyl-L-methionine = N(7)-methylguanosine(46) in tRNA + S-adenosyl-L-homocysteine [RHEA:42708]

Pathway: N(7)-methylguanine-tRNA biosynthesis (trna modification) in Smittium simulii.
